Mismatch repair - Polymorphospora rubra
KEGG pathway pry03430
Organism: Polymorphospora rubra (Prokaryotes > Bacteria > Actinomycetota > Polymorphospora)
Projected from a reference pathway through KEGG orthologs, so not all of it need apply to this organism.
Class: Genetic Information Processing > Replication and repair

Genes:
Prubr_14900: DNA helicase [K03657; EC 5.6.2.4]
Prubr_34960: ATP-dependent DNA helicase [K03657; EC 5.6.2.4]
Prubr_35120: DNA helicase [K03657; EC 5.6.2.4]
xseA (Prubr_34420): exodeoxyribonuclease 7 large subunit [K03601; EC 3.1.11.6]
xseB (Prubr_34410): exodeoxyribonuclease 7 small subunit [K03602; EC 3.1.11.6]
Prubr_09440: hypothetical protein [K03111]
dnaE (Prubr_19950): DNA polymerase III subunit alpha [K02337; EC 2.7.7.7]
dnaN (Prubr_24910): DNA polymerase III subunit beta [K02338; EC 2.7.7.7]
Prubr_60710: hypothetical protein [K02338; EC 2.7.7.7]
Prubr_29140: hypothetical protein [K02343; EC 2.7.7.7]
holA (Prubr_08330): hypothetical protein [K02340; EC 2.7.7.7]
holB (Prubr_20690): DNA polymerase III subunit delta' [K02341; EC 2.7.7.7]
dnaQ (Prubr_04680): DNA polymerase III subunit epsilon [K02342; EC 2.7.7.7]
Prubr_06870: 3'-5' exonuclease [K02342; EC 2.7.7.7]
Prubr_70460: hypothetical protein [K02342; EC 2.7.7.7]
ligA (Prubr_38790): DNA ligase A [K01972; EC 6.5.1.2]
ligA2 (Prubr_70710): DNA ligase 2 [K01972; EC 6.5.1.2]
Prubr_11480: DNA methyltransferase [K06223; EC 2.1.1.72]
